Fatty acid elongation - Schizophyllum commune
KEGG pathway scm00062
Organism: Schizophyllum commune (Eukaryotes > Fungi > Basidiomycetes > Agaricomycetes)
The steps and any description are KEGG's general ones. This genome's genes are matched to them by orthology.
Class: Metabolism > Lipid metabolism

[Reactions]
* (3S)-3-Hydroxyacyl-CoA <=> trans-2,3-Dehydroacyl-CoA. (3S)-3-Hydroxyacyl-CoA <=> trans-2,3-Dehydroacyl-CoA + H2O (R02685, EC 4.2.1.17). Catalysed by enoyl-CoA hydratase: SCHCODRAFT_02509648 (SCHCO_02509648).
* trans-2,3-Dehydroacyl-CoA => Acyl-CoA. Acyl-CoA + NADP+ <=> trans-2,3-Dehydroacyl-CoA + NADPH + H+ (R07162, EC 1.3.1.38). Catalysed by mitochondrial enoyl-[acyl-carrier protein] reductase / trans-2-enoyl-CoA reductase: SCHCODRAFT_02626208 (SCHCO_02626208).
* (S)-Hydroxyhexanoyl-CoA <=> trans-Hex-2-enoyl-CoA. (S)-Hydroxyhexanoyl-CoA <=> trans-Hex-2-enoyl-CoA + H2O (R04749, EC 4.2.1.17). Catalysed by enoyl-CoA hydratase: SCHCODRAFT_02509648.
* trans-Hex-2-enoyl-CoA => Hexanoyl-CoA. trans-Hex-2-enoyl-CoA + NADPH + H+ <=> Hexanoyl-CoA + NADP+ (R06985, EC 1.3.1.38). Catalysed by mitochondrial enoyl-[acyl-carrier protein] reductase / trans-2-enoyl-CoA reductase: SCHCODRAFT_02626208.
* (S)-3-Hydroxyoctanoyl-CoA <=> trans-Oct-2-enoyl-CoA. (S)-3-Hydroxyoctanoyl-CoA <=> trans-Oct-2-enoyl-CoA + H2O (R04746, EC 4.2.1.17). Catalysed by enoyl-CoA hydratase: SCHCODRAFT_02509648.
* trans-Oct-2-enoyl-CoA => Octanoyl-CoA. Octanoyl-CoA + NADP+ <=> trans-Oct-2-enoyl-CoA + NADPH + H+ (R03776, EC 1.3.1.38). Catalysed by mitochondrial enoyl-[acyl-carrier protein] reductase / trans-2-enoyl-CoA reductase: SCHCODRAFT_02626208.
* (S)-Hydroxydecanoyl-CoA <=> trans-Dec-2-enoyl-CoA. (S)-Hydroxydecanoyl-CoA <=> trans-Dec-2-enoyl-CoA + H2O (R04744, EC 4.2.1.17). Catalysed by enoyl-CoA hydratase: SCHCODRAFT_02509648.
* trans-Dec-2-enoyl-CoA => Decanoyl-CoA. Decanoyl-CoA + NADP+ <=> trans-Dec-2-enoyl-CoA + NADPH + H+ (R04753, EC 1.3.1.38). Catalysed by mitochondrial enoyl-[acyl-carrier protein] reductase / trans-2-enoyl-CoA reductase: SCHCODRAFT_02626208.
* (S)-3-Hydroxydodecanoyl-CoA <=> 2-trans-Dodecenoyl-CoA. (S)-3-Hydroxydodecanoyl-CoA <=> 2-trans-Dodecenoyl-CoA + H2O (R04170, EC 4.2.1.17). Catalysed by enoyl-CoA hydratase: SCHCODRAFT_02509648.
* 2-trans-Dodecenoyl-CoA => Lauroyl-CoA. Lauroyl-CoA + NADP+ <=> 2-trans-Dodecenoyl-CoA + NADPH + H+ (R03856, EC 1.3.1.38). Catalysed by mitochondrial enoyl-[acyl-carrier protein] reductase / trans-2-enoyl-CoA reductase: SCHCODRAFT_02626208.
* (S)-3-Hydroxytetradecanoyl-CoA <=> trans-Tetradec-2-enoyl-CoA. (S)-3-Hydroxytetradecanoyl-CoA <=> trans-Tetradec-2-enoyl-CoA + H2O (R04740, EC 4.2.1.17). Catalysed by enoyl-CoA hydratase: SCHCODRAFT_02509648.
* trans-Tetradec-2-enoyl-CoA => Tetradecanoyl-CoA. Tetradecanoyl-CoA + NADP+ <=> trans-Tetradec-2-enoyl-CoA + NADPH + H+ (R03989, EC 1.3.1.38). Catalysed by mitochondrial enoyl-[acyl-carrier protein] reductase / trans-2-enoyl-CoA reductase: SCHCODRAFT_02626208.
* (S)-3-Hydroxyhexadecanoyl-CoA <=> trans-Hexadec-2-enoyl-CoA. (S)-3-Hydroxyhexadecanoyl-CoA <=> trans-Hexadec-2-enoyl-CoA + H2O (R04738, EC 4.2.1.17). Catalysed by enoyl-CoA hydratase: SCHCODRAFT_02509648.
* trans-Hexadec-2-enoyl-CoA => Palmitoyl-CoA. Palmitoyl-CoA + NADP+ <=> trans-Hexadec-2-enoyl-CoA + NADPH + H+ (R01278, EC 1.3.1.38). Catalysed by mitochondrial enoyl-[acyl-carrier protein] reductase / trans-2-enoyl-CoA reductase: SCHCODRAFT_02626208.
* Palmitoyl-CoA => Hexadecanoic acid. Palmitoyl-CoA + H2O <=> CoA + Hexadecanoic acid (R01274, EC 3.1.2.22). Catalysed by palmitoyl-protein thioesterase: SCHCODRAFT_02635565 (SCHCO_02635565).
* Very-long-chain 3-oxoacyl-CoA => Very-long-chain (3R)-3-hydroxyacyl-CoA. Very-long-chain (3R)-3-hydroxyacyl-CoA + NADP+ <=> Very-long-chain 3-oxoacyl-CoA + NADPH + H+ (R10826, EC 1.1.1.330). Catalysed by 17beta-estradiol 17-dehydrogenase / very-long-chain 3-oxoacyl-CoA reductase: SCHCODRAFT_02631715 (SCHCO_02631715).
* Very-long-chain (3R)-3-hydroxyacyl-CoA => Very-long-chain trans-2,3-dehydroacyl-CoA. Very-long-chain (3R)-3-hydroxyacyl-CoA <=> Very-long-chain trans-2,3-dehydroacyl-CoA + H2O (R10827, EC 4.2.1.134). Catalysed by very-long-chain (3R)-3-hydroxyacyl-CoA dehydratase: SCHCODRAFT_02703282 (SCHCO_02703282).
* Very-long-chain trans-2,3-dehydroacyl-CoA => Long-chain acyl-CoA. Very-long-chain acyl-CoA + NADP+ <=> Very-long-chain trans-2,3-dehydroacyl-CoA + NADPH + H+ (R10828, EC 1.3.1.93). Catalysed by very-long-chain enoyl-CoA reductase: SCHCODRAFT_02626626 (SCHCO_02626626).

[Compounds on the reference map, across all species]
Acetyl-CoA; Acyl-CoA; Malonyl-CoA; Butanoyl-CoA; Palmitoyl-CoA; Fatty acid; Hexadecanoic acid; 3-Oxoacyl-CoA; 2,3-Dehydroacyl-CoA; Long-chain fatty acid; (3S)-3-Hydroxyacyl-CoA; trans-2,3-Dehydroacyl-CoA; Lauroyl-CoA; Octanoyl-CoA; Tetradecanoyl-CoA; Long-chain acyl-CoA; 2-trans-Dodecenoyl-CoA; (S)-3-Hydroxyhexadecanoyl-CoA; 3-Oxopalmitoyl-CoA; (S)-3-Hydroxytetradecanoyl-CoA; 3-Oxotetradecanoyl-CoA; (S)-3-Hydroxydodecanoyl-CoA; 3-Oxododecanoyl-CoA; (S)-Hydroxydecanoyl-CoA; 3-Oxodecanoyl-CoA; (S)-3-Hydroxyoctanoyl-CoA; 3-Oxooctanoyl-CoA; (S)-Hydroxyhexanoyl-CoA; 3-Oxohexanoyl-CoA; Hexanoyl-CoA; trans-Hex-2-enoyl-CoA; trans-Hexadec-2-enoyl-CoA; trans-Tetradec-2-enoyl-CoA; Decanoyl-CoA; trans-Dec-2-enoyl-CoA; trans-Oct-2-enoyl-CoA; Very-long-chain acyl-CoA; Very-long-chain 3-oxoacyl-CoA; Very-long-chain (3R)-3-hydroxyacyl-CoA; Very-long-chain trans-2,3-dehydroacyl-CoA

[Related pathways]
* Fatty acid degradation; Cutin, suberine and wax biosynthesis
